ABC transporters - Sporomusa rhizae
KEGG pathway srha02010
Organism: Sporomusa rhizae (Prokaryotes > Bacteria > other Bacillota > Sporomusa)
Projected from a reference pathway through KEGG orthologs, so not all of it need apply to this organism.
Only part of this genome's gene assignments is listed here.
Class: Environmental Information Processing > Membrane transport

Interactions and regulation (reference wiring, genes placed by orthology):
- Key: -> activation, -| inhibition, => induced expression, =| repressed expression, --- binding, -+- dissociation, ..> indirect effect, -/- lost interaction, ... state change.
- Fe3+ is linked to the complex of SRRS_08150 [afuB] + SRRS_37100 [afuA] (relation type not given)
- sn-Glycerol 3-phosphate is linked to SRRS_05950 [ugpB] (relation type not given)

Genes:
- SRRS_08150: iron(III) transport system permease protein [K02011]
- SRRS_37100: iron(III) transport system substrate-binding protein [K02012]
- SRRS_05950: sn-glycerol 3-phosphate transport system substrate-binding protein [K05813]
